Pathway: Lipopolysaccharide biosynthesis - Paraburkholderia kirstenboschensis
KEGG pathway pkf00540
Organism: Paraburkholderia kirstenboschensis (Prokaryotes > Bacteria > Betaproteobacteria > Paraburkholderia)
Genes are placed on KEGG's reference pathway by orthology. The organism may not use every step.
Class: Metabolism > Glycan biosynthesis and metabolism

Lipopolysaccharide (LPS) is the major component of the outer membrane of Gram-negative bacteria consisting of three domains: a hydrophobic anchor called lipid A, a non-repeating core oligosaccharide (OS) and a repetitive glycan polymer called O-antigen or O-polysaccharide (O-PS). The enzymes for the biosynthesis of lipid A are well conserved among Gram-negative bacterial species. The core OS connecting lipid A with O-antigen is divided into inner and outer parts. Five core types, K-12 and R1-R4, are identified in Escherichia coli, with the common inner part composed of Kdo (ketodeoxyoctulosonic acid) and Hep (heptose) residues and the outer part made of various sugar residues. O-antigen is the most variable part used for serotyping of pathogenic Escherichia coli, where about 170 types are known. All three domains are involved in toxicity, pathogenicity, antimicrobial resistance and other activities.

KDO2-lipid A biosynthesis, Raetz pathway, LpxL-LpxM type (module M00060, partly present)
(1) UDP-N-acetyl-alpha-D-glucosamine => UDP-3-O-(3-hydroxytetradecanoyl)-N-acetylglucosamine. (3R)-3-Hydroxytetradecanoyl-[acyl-carrier protein] + UDP-N-acetyl-alpha-D-glucosamine <=> Acyl-carrier protein + UDP-3-O-(3-hydroxytetradecanoyl)-N-acetylglucosamine (R04567, EC 2.3.1.129). Catalysed by UDP-N-acetylglucosamine acyltransferase: lpxA (RW095_25985).
(2) UDP-3-O-(3-hydroxytetradecanoyl)-N-acetylglucosamine => UDP-3-O-(3-hydroxytetradecanoyl)-D-glucosamine. UDP-3-O-(3-hydroxytetradecanoyl)-N-acetylglucosamine + H2O <=> UDP-3-O-(3-hydroxytetradecanoyl)-D-glucosamine + Acetate (R04587, EC 3.5.1.108). Catalysed by UDP-3-O-[3-hydroxymyristoyl] N-acetylglucosamine deacetylase: lpxC (RW095_32935).
(3) UDP-3-O-(3-hydroxytetradecanoyl)-D-glucosamine => UDP-2,3-bis(3-hydroxytetradecanoyl)glucosamine. UDP-3-O-(3-hydroxytetradecanoyl)-D-glucosamine + (3R)-3-Hydroxytetradecanoyl-[acyl-carrier protein] <=> UDP-2,3-bis(3-hydroxytetradecanoyl)glucosamine + Acyl-carrier protein (R04550, EC 2.3.1.191). Catalysed by UDP-3-O-[3-hydroxymyristoyl] glucosamine N-acyltransferase: lpxD (RW095_03340), lpxD (RW095_25975).
(4) UDP-2,3-bis(3-hydroxytetradecanoyl)glucosamine => Lipid X. UDP-2,3-bis(3-hydroxytetradecanoyl)glucosamine + H2O <=> UMP + Lipid X (R04549, EC 3.6.1.54). Catalysed by UDP-2,3-diacylglucosamine hydrolase: RW095_25595.
(5) UDP-2,3-bis(3-hydroxytetradecanoyl)glucosamine + Lipid X => Lipid A disaccharide. UDP-2,3-bis(3-hydroxytetradecanoyl)glucosamine + Lipid X <=> UDP + Lipid A disaccharide (R04606, EC 2.4.1.182). Catalysed by lipid-A-disaccharide synthase: lpxB (RW095_25990).
(6) Lipid A disaccharide => 2,3,2'3'-Tetrakis(3-hydroxytetradecanoyl)-D-glucosaminyl-1,6-beta-D-glucosamine 1,4'-bisphosphate. ATP + Lipid A disaccharide <=> ADP + 2,3,2'3'-Tetrakis(3-hydroxytetradecanoyl)-D-glucosaminyl-1,6-beta-D-glucosamine 1,4'-bisphosphate (R04657, EC 2.7.1.130). Catalysed by tetraacyldisaccharide 4'-kinase: lpxK (RW095_31565).
(7) 2,3,2'3'-Tetrakis(3-hydroxytetradecanoyl)-D-glucosaminyl-1,6-beta-D-glucosamine 1,4'-bisphosphate => 3-Deoxy-D-manno-octulosonyl-lipid IV(A). 2,3,2'3'-Tetrakis(3-hydroxytetradecanoyl)-D-glucosaminyl-1,6-beta-D-glucosamine 1,4'-bisphosphate + CMP-3-deoxy-D-manno-octulosonate <=> 3-Deoxy-D-manno-octulosonyl-lipid IV(A) + CMP (R04658, EC 2.4.99.12). Catalysed by 3-deoxy-D-manno-octulosonic-acid transferase: waaA (RW095_39115).
(8) 3-Deoxy-D-manno-octulosonyl-lipid IV(A) => KDO2-lipid IVA. 3-Deoxy-D-manno-octulosonyl-lipid IV(A) + CMP-3-deoxy-D-manno-octulosonate <=> KDO2-lipid IVA + CMP (R05074, EC 2.4.99.13). Catalysed by 3-deoxy-D-manno-octulosonic-acid transferase: waaA.
(9) KDO2-lipid IVA => Lauroyl-KDO2-lipid IV(A). Dodecanoyl-[acyl-carrier protein] + KDO2-lipid IVA <=> Lauroyl-KDO2-lipid IV(A) + Acyl-carrier protein (R05146, EC 2.3.1.241). Catalysed by Kdo2-lipid IVA lauroyltransferase/acyltransferase: RW095_02425, RW095_29175, RW095_35615.
(10) Lauroyl-KDO2-lipid IV(A) => KDO2-lipid A. Reaction R05075. No gene is listed for this step.

Further reactions
- Lipid IIA => Lipid IIB. Palmitoylphosphatidylcholine + Lipid IIA <=> 2-Acyl-sn-glycero-3-phosphocholine + Lipid IIB (R12206, EC 2.3.1.251). Catalysed by lipid IVA palmitoyltransferase: RW095_30715.
- 2,3,2'3'-Tetrakis(3-hydroxytetradecanoyl)-D-glucosaminyl-1,6-beta-D-glucosamine 1,4'-bisphosphate => Lipid IVB. Palmitoylphosphatidylcholine + 2,3,2'3'-Tetrakis(3-hydroxytetradecanoyl)-D-glucosaminyl-1,6-beta-D-glucosamine 1,4'-bisphosphate <=> 2-Acyl-sn-glycero-3-phosphocholine + Lipid IVB (R12187, EC 2.3.1.251). Catalysed by lipid IVA palmitoyltransferase: RW095_30715.
- Lipid IVB => Deacyl-lipid IVB. Lipid IVB + H2O <=> Deacyl-lipid IVB + (R)-3-Hydroxymyristic acid (R12198, EC 3.1.1.-). Catalysed by lipid A 3-O-deacylase: RW095_00130, RW095_36820.
- 2,3,2'3'-Tetrakis(3-hydroxytetradecanoyl)-D-glucosaminyl-1,6-beta-D-glucosamine 1,4'-bisphosphate => Deacyl-lipid IVA. 2,3,2'3'-Tetrakis(3-hydroxytetradecanoyl)-D-glucosaminyl-1,6-beta-D-glucosamine 1,4'-bisphosphate + H2O <=> Deacyl-lipid IVA + (R)-3-Hydroxymyristic acid (R12199, EC 3.1.1.-). Catalysed by lipid A 3-O-deacylase: RW095_00130, RW095_36820.
- Deacyl-lipid IVA => Deacyl-lipid IVB. Palmitoylphosphatidylcholine + Deacyl-lipid IVA <=> 2-Acyl-sn-glycero-3-phosphocholine + Deacyl-lipid IVB (R12200, EC 2.3.1.251). Catalysed by lipid IVA palmitoyltransferase: RW095_30715.
- KDO2-lipid A => C16-KDO2-lipid A. Palmitoylphosphatidylcholine + KDO2-lipid A <=> 2-Acyl-sn-glycero-3-phosphocholine + C16-KDO2-lipid A (R12211, EC 2.3.1.251). Catalysed by lipid IVA palmitoyltransferase: RW095_30715.
- D-Arabinose 5-phosphate => 3-Deoxy-D-manno-octulosonate 8-phosphate. 3-Deoxy-D-manno-octulosonate 8-phosphate + Orthophosphate <=> Phosphoenolpyruvate + D-Arabinose 5-phosphate + H2O (R03254, EC 2.5.1.55). Catalysed by 2-dehydro-3-deoxyphosphooctonate aldolase (KDO 8-P synthase): kdsA (RW095_25355).
- 3-Deoxy-D-manno-octulosonate 8-phosphate => 3-Deoxy-D-manno-octulosonate. 3-Deoxy-D-manno-octulosonate 8-phosphate + H2O <=> 3-Deoxy-D-manno-octulosonate + Orthophosphate (R03350, EC 3.1.3.45). Catalysed by 3-deoxy-D-manno-octulosonate 8-phosphate phosphatase (KDO 8-P phosphatase): RW095_36960.
- 3-Deoxy-D-manno-octulosonate => CMP-3-deoxy-D-manno-octulosonate. CTP + 3-Deoxy-D-manno-octulosonate <=> Diphosphate + CMP-3-deoxy-D-manno-octulosonate (R03351, EC 2.7.7.38). Catalysed by 3-deoxy-manno-octulosonate cytidylyltransferase (CMP-KDO synthetase): kdsB (RW095_31575).
- Sedoheptulose 7-phosphate <=> D-glycero-beta-D-manno-Heptose 7-phosphate (R05645, EC 5.3.1.28). Catalysed by D-sedoheptulose 7-phosphate isomerase: RW095_35855.
- D-glycero-beta-D-manno-Heptose 7-phosphate => D-glycero-beta-D-manno-Heptose 1,7-bisphosphate. ATP + D-glycero-beta-D-manno-Heptose 7-phosphate <=> ADP + D-glycero-beta-D-manno-Heptose 1,7-bisphosphate (R05646, EC 2.7.1.167). Catalysed by D-glycero-beta-D-manno-heptose-7-phosphate kinase: rfaE1 (RW095_23395), rfaE1 (RW095_27160).
- D-glycero-beta-D-manno-Heptose 1,7-bisphosphate => D-glycero-beta-D-manno-Heptose 1-phosphate. D-glycero-beta-D-manno-Heptose 1,7-bisphosphate + H2O <=> D-glycero-beta-D-manno-Heptose 1-phosphate + Orthophosphate (R05647, EC 3.1.3.82). Catalysed by D-glycero-D-manno-heptose 1,7-bisphosphate phosphatase: gmhB (RW095_37355), RW095_10645.
- D-glycero-beta-D-manno-Heptose 1-phosphate => ADP-D-glycero-beta-D-manno-heptose. ATP + D-glycero-beta-D-manno-Heptose 1-phosphate <=> Diphosphate + ADP-D-glycero-beta-D-manno-heptose (R05644, EC 2.7.7.70). Catalysed by D-glycero-beta-D-manno-heptose 1-phosphate adenylyltransferase: rfaE2 (RW095_36285).
- ADP-D-glycero-beta-D-manno-heptose <=> ADP-L-glycero-beta-D-manno-heptose (R05176, EC 5.1.3.20). Catalysed by ADP-L-glycero-D-manno-heptose 6-epimerase: rfaD (RW095_23400), rfaD (RW095_27165).
- Sedoheptulose 7-phosphate <=> D-glycero-alpha-D-manno-Heptose 7-phosphate (R09769, EC 5.3.1.28). Catalysed by D-sedoheptulose 7-phosphate isomerase: RW095_35855.
- D-glycero-alpha-D-manno-Heptose 1,7-bisphosphate => D-glycero-alpha-D-manno-Heptose 1-phosphate. D-glycero-alpha-D-manno-Heptose 1,7-bisphosphate + H2O <=> D-glycero-alpha-D-manno-Heptose 1-phosphate + Orthophosphate (R09771, EC 3.1.3.83). Catalysed by D-glycero-D-manno-heptose 1,7-bisphosphate phosphatase: gmhB, RW095_10645.
- Octadecanoyl-[acyl-carrier protein] + H. pylori KDO2-lipid IVA <=> Stearoyl-KDO2-lipid IVA + Acyl-carrier protein (R12193, EC 2.3.1.-). Catalysed by Kdo2-lipid IVA lauroyltransferase/acyltransferase: RW095_02425, RW095_29175, RW095_35615.
- D-Arabinose 5-phosphate <=> D-Ribulose 5-phosphate (R01530, EC 5.3.1.13). Catalysed by arabinose-5-phosphate isomerase: kdsD (RW095_36965).
- 3-Deoxy-D-manno-octulosonyl-lipid IV(A) + CMP-3-deoxy-D-manno-octulosonate <=> Di[3-deoxy-D-manno-octulosonyl]-lipid IV(A) + CMP (R06285, EC 2.4.99.13). Catalysed by 3-deoxy-D-manno-octulosonic-acid transferase: waaA.

Other genes on the map
- waaC (RW095_39105): lipopolysaccharide heptosyltransferase I [K02841; EC 2.4.99.23]
- waaC (RW095_39710): lipopolysaccharide heptosyltransferase I [K02841; EC 2.4.99.23]
- waaF (RW095_32070): lipopolysaccharide heptosyltransferase II [K02843; EC 2.4.99.24]

Compounds on the reference map, across all species
UDP-N-acetyl-alpha-D-glucosamine; D-Ribulose 5-phosphate; Acyl-carrier protein; D-Arabinose 5-phosphate; 3-Deoxy-D-manno-octulosonate; Octadecanoyl-[acyl-carrier protein]; CMP-3-deoxy-D-manno-octulosonate; 3-Deoxy-D-manno-octulosonate 8-phosphate; UDP-2,3-bis(3-hydroxytetradecanoyl)glucosamine; UDP-3-O-(3-hydroxytetradecanoyl)-N-acetylglucosamine; Lipid X; 2,3,2'3'-Tetrakis(3-hydroxytetradecanoyl)-D-glucosaminyl-1,6-beta-D-glucosamine 1,4'-bisphosphate; Lipid A disaccharide; Dodecanoyl-[acyl-carrier protein]; Sedoheptulose 7-phosphate; Tetradecanoyl-[acp]; UDP-3-O-(3-hydroxytetradecanoyl)-D-glucosamine; 3-Deoxy-D-manno-octulosonyl-lipid IV(A); KDO2-lipid IVA; KDO2-lipid A; Lauroyl-KDO2-lipid IV(A); ADP-D-glycero-beta-D-manno-heptose; ADP-L-glycero-beta-D-manno-heptose; D-glycero-beta-D-manno-Heptose 7-phosphate; D-glycero-beta-D-manno-Heptose 1-phosphate; D-glycero-beta-D-manno-Heptose 1,7-bisphosphate; 4-O-Phospho-alpha-Kdo-(2->6)-lipid IVA; D-glycero-alpha-D-manno-Heptose 7-phosphate; D-glycero-alpha-D-manno-Heptose 1,7-bisphosphate; D-glycero-alpha-D-manno-Heptose 1-phosphate; GDP-D-glycero-alpha-D-manno-heptose; Lipid IIA; alpha-Kdo-(2->4)-alpha-Kdo-(2->6)-[4-P-L-Ara4N]-lipid A; (9Z)-Hexadec-9-enoyl-KDO2-lipid IV(A); KDO2-lipid A 1-diphosphate; PEtN-KDO2-lipid A; KDO2-lipid A 1-(2-aminoethyl diphosphate); KDO2-lipid A 1,4'-bis(2-aminoethyl diphosphate); Lipid IVB; Deacyl-lipid IVB; Deacyl-lipid IVA; H. pylori KDO2-lipid A; Palmitoleoyl-myristoyl-KDO2-lipid A; 3'-O-Deacylated KDO2-lipid A; C16-KDO2-lipid A; 1-Dephospho-KDO2-lipid A; 1-PEtN-KDO2-lipid A; 1-PEtN-KDO-lipid A; 4'-Dephosphorylated 1-PEtN-KDO-lipid A; H. pylori KDO-lipid A; Stearoyl-KDO2-lipid IVA; Lipid IIB; (S)-2-Hydroxymyristate-modified lipid A; H. pylori KDO2-lipid IVA

Related pathways
- Pentose phosphate pathway; Amino sugar and nucleotide sugar metabolism
